ammonium transport

Organism: Capsella grandiflora
Source: CgrandifloraCyc enzyme list, placed on PMN pathways by enzyme name (computationally predicted pathway/genome database)

Identifier: PWY-5986
Pathway class: Nitrogen Compound Metabolism; Transport
Evidence in the reference record: experimental
References: PMID 17026539

Summary (from the reference record of this pathway):
Ammonium transport is necessary to transport ammonium from the soil into the root plasma. They play a role in making available ammonium for several metabolic processes, like the conversion of glycine to serine in the photorespiratory nitrogen cycle, deamination of pheylalanine, and degradation of amino acids. The protonated form of ammonium is the one that is available from the soil. It is common in the cytosol, mitochondria, vacoules and in the phloem and xylem of plants. Physiological studies have shown that there are two types of ammonium transporters, HAT and LAT i.e high and low affinity transporters in plants [PMID 1261225]. The expression of these transporters in shoots and roots indicate that they could be involved in intracellular transport within the plant in addition to transporting ammonium from the soil across the root plasma membrane [PMID 14701935]. These are transmembrane proteins belonging to ammonium transporter/methylamine permease/rhesus (AMT/MEP/Rh) protein family, present in all organisms [PMID 17026539].

Reactions in order:
1. ammonium [out] => ammonium [in] (RXN-9615)
   enzyme: ammonium transporter, encoded by Cagra.8407s0001, Cagra.0454s0001, Cagra.0454s0002

Genes (3): Cagra.8407s0001, Cagra.0454s0001, Cagra.0454s0002
